L-tryptophan degradation via kynurenine pathway in Lentibacillus halodurans

Class: Amino-acid degradation. Proteins placed by automatic annotation (unreviewed entries).

Sub-pathway: L-kynurenine from L-tryptophan
Step 1 of 2: tryptophan 2,3-dioxygenase (EC 1.13.11.11). Genes: kynA (SAMN04488072_108136, A0A1I0YTC4)
  L-tryptophan + O2 = N-formyl-L-kynurenine [RHEA:24536]
Step 2 of 2: arylformamidase (EC 3.5.1.9). Genes: kynB (SAMN04488072_108137, A0A1I0YSA2)
  N-formyl-L-kynurenine + H2O = L-kynurenine + formate + H(+) [RHEA:13009]
